Pathway: Oxidative phosphorylation - Rhizobium tropici
KEGG pathway rtr00190
Organism: Rhizobium tropici (Prokaryotes > Bacteria > Alphaproteobacteria > Rhizobium)
The steps and any description are KEGG's general ones. This genome's genes are matched to them by orthology.
Class: Metabolism > Energy metabolism

[Reactions]
  Succinate + Quinone => Fumarate + Hydroquinone. Quinone + Succinate <=> Hydroquinone + Fumarate (R02164, EC 1.3.5.1). Catalysed by succinate dehydrogenase flavoprotein subunit: sdhA (RTCIAT899_CH16870); succinate dehydrogenase iron-sulfur subunit: sdhB (RTCIAT899_CH16865); succinate dehydrogenase cytochrome b subunit: sdhC (RTCIAT899_CH16880); succinate dehydrogenase membrane anchor subunit: sdhD (RTCIAT899_CH16875).
  Ubiquinone + NADH + H+ => Ubiquinol + NAD+. Ubiquinone + NADH + H+ + 4 H+ <=> Ubiquinol + NAD+ + 4 H+ (R11945, EC 7.1.1.2). Catalysed by NADH-quinone oxidoreductase subunit A: nuoA (RTCIAT899_CH06880); NADH-quinone oxidoreductase subunit B: nuoB (RTCIAT899_CH06885); NADH-quinone oxidoreductase subunit C: nuoC (RTCIAT899_CH06890); NADH-quinone oxidoreductase subunit D: nuoD (RTCIAT899_CH06895); NADH-quinone oxidoreductase subunit E: nuoE (RTCIAT899_CH06905), RTCIAT899_CH06915; NADH-quinone oxidoreductase subunit F: nuoF (RTCIAT899_CH06910); NADH-quinone oxidoreductase subunit G: nuoG (RTCIAT899_CH06920); NADH-quinone oxidoreductase subunit H: nuoH (RTCIAT899_CH06925); NADH-quinone oxidoreductase subunit I: nuoI (RTCIAT899_CH06930); NADH-quinone oxidoreductase subunit J: nuoJ (RTCIAT899_CH06935); NADH-quinone oxidoreductase subunit K: nuoK (RTCIAT899_CH06940); NADH-quinone oxidoreductase subunit L: nuoL (RTCIAT899_CH06945); NADH-quinone oxidoreductase subunit M: nuoM (RTCIAT899_CH06950); NADH-quinone oxidoreductase subunit N: nuoN (RTCIAT899_CH06955).

[Other genes on the map]
  RTCIAT899_CH10910: NADH dehydrogenase protein [K03885; EC 1.6.5.9]
  RTCIAT899_PA00725: NADH dehydrogenase protein [K03885; EC 1.6.5.9]
  petA (RTCIAT899_CH12765): ubiquinol-Cytochrome c reductase, iron-sulfur subunit [K00411; EC 7.1.1.8]
  RTCIAT899_CH12760: cytochrome B [K00412]
  RTCIAT899_CH12755: ubiquinol-cytochrome c reductase, cytochrome c1 subunit protein [K00413]
  cyoE (RTCIAT899_CH04550): protoheme IX farnesyltransferase [K02257; EC 2.5.1.141]
  cyoD (RTCIAT899_CH00925): cytochrome o ubiquinol oxidase subunit IV [K02300]
  RTCIAT899_PC00170: cytochrome c oxidase subunit IV [K02277; EC 7.1.1.9]
  RTCIAT899_CH04565: cytochrome c oxidase subunit 3 [K02276; EC 7.1.1.9]
  RTCIAT899_PC00160: cytochrome-c oxidase subunit III protein [K02276; EC 7.1.1.9]
  RTCIAT899_PC00165: cytochrome-c oxidase subunit III protein [K02276; EC 7.1.1.9]
  coxA (RTCIAT899_CH04545): cytochrome c oxidase, subunit I [K02274; EC 7.1.1.9]
  RTCIAT899_PC00155: cytochrome c oxidase, subunit I [K02274; EC 7.1.1.9]
  coxB (RTCIAT899_CH04540): cytochrome c oxidase, subunit II [K02275; EC 7.1.1.9]
  RTCIAT899_PC00150: alternative cytochrome c oxidase subunit 2 [K02275; EC 7.1.1.9]
  RTCIAT899_CH04560: cytochrome c oxidase assembly protein CtaG [K02258]
  coxW (RTCIAT899_CH06635): cytochrome c oxidase assembly protein [K02259; EC 1.17.99.9]
  fixN (RTCIAT899_PB01150): cbb3-type cytochrome c oxidase subunit I [K00404; EC 7.1.1.9]
  fixO (RTCIAT899_PB01155): cbb3-type cytochrome c oxidase subunit II [K00405]
  fixQ (RTCIAT899_PB01160): cbb3-type cytochrome c oxidase component [K00407]
  fixP (RTCIAT899_PB01165): cbb3-type cytochrome c oxidase subunit III [K00406]
  cyoC (RTCIAT899_CH00930): cytochrome o ubiquinol oxidase subunit III [K02299]
  cyoB (RTCIAT899_CH00935): cytochrome o ubiquinol oxidase subunit I [K02298; EC 7.1.1.3]
  RTCIAT899_CH00940: ubiquinol oxidase subunit 2 (ubiquinol oxidasepolypeptide II) (cytochrome o subunit 2) (oxidase BO(3) subunit 2) (cytochrome o ubiquinol oxidase subunit 2) (ubiquinol oxidase chainB) [K02297; EC 7.1.1.3]
  RTCIAT899_CH00690: putative cytochrome c-like protein [K08738]
  RTCIAT899_CH13005: cytochrome c2 [K08738]
  RTCIAT899_PC00145: cytochrome c2 [K08738]
  atpA (RTCIAT899_CH16735): ATP synthase F1, alpha subunit [K02111; EC 7.1.2.2, 7.2.2.1]
  atpD (RTCIAT899_CH16725): ATP synthase F1, beta subunit [K02112; EC 7.1.2.2, 7.2.2.1]
  atpG (RTCIAT899_CH16730): ATP synthase F1, gamma subunit [K02115]
  atpH (RTCIAT899_CH16740): ATP synthase F1, delta subunit [K02113]
  atpC (RTCIAT899_CH16720): ATP synthase F1, epsilon subunit [K02114]
  atpB (RTCIAT899_CH04150): ATP synthase F0, A subunit [K02108]
  RTCIAT899_CH04160: ATP synthase B' chain (Subunit II) [K02109]
  RTCIAT899_CH04165: ATP synthase B chain (Subunit I) [K02109]
  RTCIAT899_CH04155: hypothetical protein [K02110]
  ppa (RTCIAT899_CH16965): inorganic diphosphatase [K01507; EC 3.6.1.1]
  ppk (RTCIAT899_CH06350): polyphosphate kinase [K00937; EC 2.7.4.1]
  RTCIAT899_CH02835: polyphosphate kinase [K22468; EC 2.7.4.34]
  RTCIAT899_PC07620: putative polyphosphate kinase [K22468; EC 2.7.4.34]

[Modules complete in this genome]
  Cytochrome c oxidase, cbb3-type (M00156)
  NADH:quinone oxidoreductase, prokaryotes (M00144)
  Succinate dehydrogenase, prokaryotes (M00149)
  Cytochrome bc1 complex respiratory unit (M00151)
  Cytochrome c oxidase, prokaryotes (M00155)
  Cytochrome o ubiquinol oxidase (M00417)
  F-type ATPase, prokaryotes and chloroplasts (M00157)
